Organism: Ilumatobacter fluminis. Proteins placed by automatic annotation (unreviewed entries).

Sub-pathway: adenosylcobalamin from cob(II)yrinate a,c-diamide
Step 5 of 7: adenosylcobinamide-phosphate guanylyltransferase (EC 2.7.7.62); adenosylcobinamide kinase (EC 2.7.1.156). Genes: BDK89_1058 (A0A4R7HWL2)
  adenosylcob(III)inamide phosphate + GTP + H(+) = adenosylcob(III)inamide-GDP + diphosphate [RHEA:22712]
  adenosylcob(III)inamide + ATP = adenosylcob(III)inamide phosphate + ADP + H(+) [RHEA:15769]
  adenosylcob(III)inamide + GTP = adenosylcob(III)inamide phosphate + GDP + H(+) [RHEA:15765]
Step 7 of 7: adenosylcobinamide-GDP ribazoletransferase (EC 2.7.8.26). Genes: cobS (BDK89_1057, A0A4R7HZ06)
  alpha-ribazole + adenosylcob(III)inamide-GDP = adenosylcob(III)alamin + GMP + H(+) [RHEA:16049]
  alpha-ribazole 5'-phosphate + adenosylcob(III)inamide-GDP = adenosylcob(III)alamin 5'-phosphate + GMP + H(+) [RHEA:23560]

Not placed at a step:
Other members. Genes: cobD (BDK89_1065, A0A4R7HXZ2), cobQ (BDK89_1064, A0A4R7HZA9)

Pathway: adenosylcobalamin biosynthesis (cofactor biosynthesis) in Ilumatobacter fluminis.
